PHLOROGLUCINOL-DEG-PWY in Paragemmobacter aquarius
Subsystem of Gemmobacter-aquarius (paromita98/RECONSTRUCTION-OF-GENOME-SCALE-METABOLIC-MODEL), a genome-scale metabolic model of Paragemmobacter aquarius. It holds 8 reactions and 2 genes.

1. dihydrophloroglucinol:NADP+ oxidoreductase (rxn03619_c0), EC 1.3.1.57
   NADP + Dihydrophloroglucinol <=> H+ + NADPH + Phloroglucinol  (cytosol)

2. rxn07622 (rxn07622_c0), EC 3.7.1.-
   H2O + Dihydrophloroglucinol => H+ + 3-Hydroxy-5-oxohexanoate  (cytosol)

3. 3-hydroxy-5-oxohexanoyl-CoA:acetate CoA-transferase (rxn07623_c0), EC 2.8.3.1, 2.8.3.8
   H+ + Acetyl-CoA + 3-Hydroxy-5-oxohexanoate <=> Acetate + 3-Hydroxy-5-oxohexanoyl-CoA  (cytosol)
   Genes: NZ_CP028918_1_2483370_2484050 and NZ_CP028918_1_2484077_2484691

4. Butanoyl-CoA:acetate CoA-transferase (rxn00875_c0), EC 2.8.3.1, 2.8.3.8
   Acetate + Butyryl-CoA <=> Acetyl-CoA + Butyrate  (cytosol)
   Genes: NZ_CP028918_1_2483370_2484050 and NZ_CP028918_1_2484077_2484691

5. Acetoacetyl-CoA:acetate CoA-transferase (rxn00990_c0), EC 2.8.3.1, 2.8.3.8
   Acetate + Acetoacetyl-CoA <=> Acetyl-CoA + Acetoacetate  (cytosol)
   Genes: NZ_CP028918_1_2483370_2484050 and NZ_CP028918_1_2484077_2484691

6. rxn07624 (rxn07624_c0), EC 2.3.1.-
   CoA + 3-Hydroxy-5-oxohexanoyl-CoA <=> H+ + Acetyl-CoA + (S)-3-Hydroxybutyryl-CoA  (cytosol)

7. Acetyl-CoA:hexanoate-CoA transferase (rxn08733_c0), EC 2.8.3.1, 2.8.3.8
   Acetyl-CoA + Hexanoate <=> Acetate + Hexanoyl-CoA  (cytosol)
   Genes: NZ_CP028918_1_2483370_2484050 and NZ_CP028918_1_2484077_2484691

8. Acyl-CoA:acetate CoA-transferase (rxn05833_c0), EC 2.8.3.1, 2.8.3.8
   Acetate + Acyl-CoA => H+ + Acetyl-CoA + Alkanate  (cytosol)
   Genes: NZ_CP028918_1_2483370_2484050 and NZ_CP028918_1_2484077_2484691

Genes: NZ_CP028918_1_2483370_2484050, NZ_CP028918_1_2484077_2484691